EMBL GEMs Frateuria terrea CGMCC 1 7053: Tyrosine metabolism
Organism: Frateuria terrea CGMCC 1 7053
5 reactions and 4 genes.
The model file names no subsystems; reactions are grouped by the subsystem or pathway that their identifiers have in BiGG, VMH, KEGG or MetaCyc, so a group may be only a fragment of its pathway.

- 3-(4-Hydroxyphenyl)pyruvate + O2 → CO2 + Homogentisate in the cytosol. 4 Hydroxyphenylpyruvateoxygen oxidoreductase (EC 1.13.11.27), encoded by WP_091338525.1.
- O2 + Homogentisate → H+ + 4 Maleylacetoacetate in the cytosol. Homogentisateoxygen 1 2 oxidoreductase  decyclizing (EC 1.13.11.5), encoded by WP_091338522.1.
- 4 Maleylacetoacetate → 4 Fumarylacetoacetate in the cytosol. Maleylacetoacetate isomerase (EC 5.2.1.2), encoded by WP_091338453.1.
- H2O + 4 Fumarylacetoacetate → Acetoacetate + Fumarate + H+ in the cytosol. Fumarylacetoacetase (EC 3.7.1.2), no gene assigned.
- 2-Hydroxyhepta-2-4-dienedioate ⇌ 2-Oxohept-3-ene-1,7-dioate in the cytosol. 2-hydroxyhepta-2,4-diene-1,7-dioate isomerase, encoded by WP_091334450.1.